Organism: Garciella nitratireducens DSM 15102. Proteins placed by automatic annotation (unreviewed entries).

Sub-pathway: AMP from ADP
Step 1 of 1: adenylate kinase (EC 2.7.4.3). Genes: adk (SAMN02745973_02184, A0A1T4PR90)
  AMP + ATP = 2 ADP [RHEA:12973]

Sub-pathway: AMP from adenine
Step 1 of 1: adenine phosphoribosyltransferase (EC 2.4.2.7). Genes: apt (SAMN02745973_00274, A0A1T4K0X9)
  AMP + diphosphate = 5-phospho-alpha-D-ribose 1-diphosphate + adenine [RHEA:16609]

Pathway: AMP biosynthesis via salvage pathway (purine metabolism) in Garciella nitratireducens DSM 15102.
